Protoheme biosynthesis in Alkalibacterium thalassium

Class: Porphyrin-containing compound metabolism. Proteins placed by automatic annotation (unreviewed entries).

Member: coproporphyrinogen III oxidase (coproporphyrin-forming) (EC 1.3.3.15). Genes: SAMN04488098_100365 (A0A1G8W8H5)
  coproporphyrinogen III + 3 O2 = coproporphyrin III + 3 H2O2 [RHEA:43436]
